Tetrahydrofolate biosynthesis in Sphingobium subterraneum

Class: Cofactor biosynthesis. Proteins placed by automatic annotation (unreviewed entries).

Sub-pathway: 7,8-dihydrofolate from 2-amino-4-hydroxy-6-hydroxymethyl-7,8-dihydropteridine diphosphate and 4-aminobenzoate
Step 2 of 2: tetrahydrofolate synthase (EC 6.3.2.17); dihydrofolate synthase (EC 6.3.2.12). Genes: FHS92_002226 (A0A841J8I4)
  (6S)-5,6,7,8-tetrahydrofolyl-(gamma-L-Glu)(n) + L-glutamate + ATP = (6S)-5,6,7,8-tetrahydrofolyl-(gamma-L-Glu)(n+1) + ADP + phosphate + H(+) [RHEA:10580]
  7,8-dihydropteroate + L-glutamate + ATP = 7,8-dihydrofolate + ADP + phosphate + H(+) [RHEA:23584]
  (6R)-5,10-methylenetetrahydrofolyl-(gamma-L-Glu)(n) + L-glutamate + ATP = (6R)-5,10-methylenetetrahydrofolyl-(gamma-L-Glu)(n+1) + ADP + phosphate + H(+) [RHEA:51912]
  10-formyltetrahydrofolyl-(gamma-L-Glu)(n) + L-glutamate + ATP = 10-formyltetrahydrofolyl-(gamma-L-Glu)(n+1) + ADP + phosphate + H(+) [RHEA:51904]

Sub-pathway: 5,6,7,8-tetrahydrofolate from 7,8-dihydrofolate
Step 1 of 1: dihydrofolate reductase (EC 1.5.1.3). Genes: FHS92_001906 (A0A841J009)
  (6S)-5,6,7,8-tetrahydrofolate + NADP(+) = 7,8-dihydrofolate + NADPH + H(+) [RHEA:15009]

Not placed at a step:
Other members. Genes: FHS92_001314 (A0A841IYC1)
